Urate degradation in Bradyrhizobium rifense

Class: Purine metabolism. Proteins placed by automatic annotation (unreviewed entries).

Sub-pathway: (S)-allantoin from urate
Step 3 of 3: 2-oxo-4-hydroxy-4-carboxy-5-ureidoimidazoline decarboxylase (EC 4.1.1.97); hydroxyisourate hydrolase (EC 3.5.2.17). Genes: uraD (FXB40_34680, A0A5D3K4M2)
  5-hydroxy-2-oxo-4-ureido-2,5-dihydro-1H-imidazole-5-carboxylate + H(+) = (S)-allantoin + CO2 [RHEA:26301]
  5-hydroxyisourate + H2O = 5-hydroxy-2-oxo-4-ureido-2,5-dihydro-1H-imidazole-5-carboxylate + H(+) [RHEA:23736]
